MapMan bin: 21 > 7 > 2 > 3
Species: Solanum tuberosum
Database: MapMan bin assignment (Mercator4 v7, UniTato)
Identifier: 21.7.2.3
Parent bin: 21 > 7 > 2

Genes assigned to this bin (2):
- Soltu.DM.08G030220
- Soltu.DM.12G008540
